Metabolic network maranas_iRS1597 of Arabidopsis thaliana (Mouse-ear cress): one group of reactions.

- hydroxyethylthiazole kinase (R04448_LSQBKT_c_RSQBKT_): ADP + H(+) + 4-methyl-5-(2-phosphooxyethyl)-thiazole => ATP + 5-(2-hydroxyethyl)-4-methylthiazole [cytoplasm]. Genes: AT3G24030
- homoserine kinase (R01771_LSQBKT_c_RSQBKT_): ADP + O-phospho-L-homoserine + H(+) => ATP + L-homoserine [cytoplasm]. Genes: HSK
- nucleoside-diphosphate kinase (R02093_LSQBKT_c_RSQBKT_): ADP + dTTP <=> ATP + dTDP [cytoplasm]. Genes: NDPK2 or AT4G23900
- nucleoside-diphosphate kinase (R02331_LSQBKT_c_RSQBKT_): ADP + dUTP <=> ATP + dUDP [cytoplasm]. Genes: NDPK2 or AT4G23900
- nucleoside-diphosphate kinase (R02326_LSQBKT_c_RSQBKT_): ADP + dCTP <=> ATP + dCDP [cytoplasm]. Genes: NDPK2 or AT4G23900
- nucleoside-diphosphate kinase (R01137_LSQBKT_c_RSQBKT_): ADP + dATP <=> ATP + dADP [cytoplasm]. Genes: NDPK2 or AT4G23900
- phosphooxymethylpyrimidine kinase (R04509_LSQBKT_c_RSQBKT_): 4-amino-2-methyl-5-(diphosphooxymethyl)pyrimidine + ADP => 4-amino-2-methyl-5-(phosphooxymethyl)pyrimidine + ATP [cytoplasm]. Genes: TH1
- pantothenate kinase (R03018_LSQBKT_c_RSQBKT_): ADP + H(+) + (R)-4'-phosphopantothenate => ATP + (R)-pantothenate [cytoplasm]. Genes: AT4G32180
- pyruvate, phosphate dikinase (R00206_LSQBKT_p_RSQBKT_): diphosphate + AMP + H(+) + phosphoenolpyruvate => ATP + pyruvate + phosphate [periplasmic space]. Genes: PPDK
- pyridoxal kinase (R02493_LSQBKT_c_RSQBKT_): ADP + H(+) + pyridoxamine 5'-phosphate => ATP + pyridoxamine [cytoplasm]. Genes: AT5G37850
- pyridoxal kinase (R00174_LSQBKT_c_RSQBKT_): ADP + pyridoxal 5'-phosphate + H(+) => ATP + pyridoxal [cytoplasm]. Genes: AT5G37850
- pyridoxal kinase (R01909_LSQBKT_c_RSQBKT_): ADP + H(+) + pyridoxine 5'-phosphate => ATP + pyridoxine [cytoplasm]. Genes: AT5G37850
- shikimate kinase (R02412_LSQBKT_c_RSQBKT_): ADP + 3-phosphoshikimate + H(+) => ATP + shikimate [cytoplasm]. Genes: AT2G21940 or AT4G39540
- thiamine diphosphokinase (R00619_LSQBKT_c_RSQBKT_): AMP + H(+) + thiamine diphosphate => ATP + thiamine [cytoplasm]
- (R00616_LSQBKT_c_RSQBKT_): ADP + thiamine triphosphate => ATP + thiamine diphosphate [cytoplasm]
- (R02098_LSQBKT_c_RSQBKT_): ADP + dUDP <=> ATP + dUMP [cytoplasm]
- nucleoside-triphosphate--adenylate kinase (R00157_LSQBKT_c_RSQBKT_): UTP + AMP => UDP + ADP [cytoplasm]
- fructokinase (R00867_LSQBKT_c_RSQBKT_): beta-D-fructose 6-phosphate + ADP + H(+) => D-fructose + ATP [cytoplasm]. Genes: AT1G47840 or AT2G19860 or HXK1 or HKL3 or (AT2G31390 and AT5G51830) or AT1G06030 or AT3G59480 or AT4G10260 or AT1G66430
- non-specific serine/threonine protein kinase (R03632_LSQBKT_c_RSQBKT_): ADP + O-Phosphoprotamine <=> Protamine + ATP [cytoplasm]. Genes: AT2G37840 and AT3G59410 and FLS2
- ethanolaminephosphotransferase (R07384_LSQBKT_c_RSQBKT_): CMP + O-1-Alk-1-enyl-2-acyl-sn-glycero-3-phosphoethanolamine <=> CDP-ethanolamine + 1-O-(1Z)-alkenyl-2-acylglycerol [cytoplasm]. Genes: AT1G13560
- thymidine kinase (R08233_LSQBKT_c_RSQBKT_): ATP + floxuridine + H(+) => ADP + 5-fluorodeoxyuridine monophosphate [cytoplasm]. Genes: TK1a and TK1b
- (R08844_LSQBKT_c_RSQBKT_): ADP + H(+) + 1D-3-amino-1-guanidino-1,3-dideoxy-scyllo-inositol 6-phosphate <=> ATP + 1D-1-guanidino-3-amino-1,3-dideoxy-scyllo-inositol [cytoplasm]. Genes: CPK17 and SRPK4
- 2-amino-4-hydroxy-6-hydroxymethyldihydropteridine diphosphokinase (R03503_LSQBKT_c_RSQBKT_): ATP + 6-hydroxymethyl-7,8-dihydropterin => AMP + H(+) + (7,8-dihydropterin-6-yl)methyl diphosphate [cytoplasm]. Genes: AT4G30000
- (R00883_LSQBKT_c_RSQBKT_): GDP + alpha-D-mannose 1-phosphate + H(+) <=> GDP-alpha-D-mannose + phosphate [cytoplasm]. Genes: CYT1 or AT3G55590
- nucleoside-diphosphate kinase (R03530_LSQBKT_c_RSQBKT_): ADP + dITP <=> ATP + dIDP [cytoplasm]. Genes: NDPK2 or AT4G23900
- 6-phosphofructo-2-kinase (R02732_LSQBKT_c_RSQBKT_): ADP + H(+) + beta-D-fructose 2,6-bisphosphate => beta-D-fructose 6-phosphate + ATP [cytoplasm]. Genes: F2KP
- phenol phosphorylase (R05625_LSQBKT_c_RSQBKT_): AMP + 2 H(+) + phenyl phosphate + phosphate => ATP + phenol + H2O [cytoplasm]
- phosphatidylinositol 3-kinase (R03362_LSQBKT_c_RSQBKT_): 1-Phosphatidyl-1D-myo-inositol 3-phosphate (Homo sapiens) + ADP => ATP + 1-Phosphatidyl-D-myo-inositol [cytoplasm]. Genes: VPS34
- 1-phosphatidylinositol 4-kinase (R03361_LSQBKT_c_RSQBKT_): a 1,2-diacyl-sn-glycero-3-phospho-(1D-myo-inositol 4-phosphate) + ADP => ATP + 1-Phosphatidyl-D-myo-inositol [cytoplasm]. Genes: AT1G49340
- phosphomevalonate kinase (R03245_LSQBKT_c_RSQBKT_): ADP + (R)-5-diphosphomevalonate => ATP + (R)-5-phosphomevalonate [cytoplasm]. Genes: AT1G31910
- UDP-N-acetylglucosamine--dolichyl-phosphate N-acetylglucosaminephosphotransferase (R05969_LSQBKT_c_RSQBKT_): UMP + N-acetyl-D-glucosaminyldiphosphodolichol => dolichyl phosphate + UDP-N-acetyl-alpha-D-glucosamine [cytoplasm]. Genes: GPT or AT3G57220
- pyruvate kinase (R02320_LSQBKT_c_RSQBKT_): NDP + phosphoenolpyruvate => pyruvate + Nucleoside triphosphate [cytoplasm]. Genes: AT3G49160 or (AT3G52990 and AT4G26390 and AT5G63680 and AT5G56350 and AT5G08570 and AT3G25960 and AT3G55810 and AT3G55650 and AT3G04050)
- mitogen-activated protein kinase kinase (R02584_LSQBKT_c_RSQBKT_): ADP + Protein tyrosine phosphate <=> ATP + Protein tyrosine [cytoplasm]. Genes: PPK1
- ethanolaminephosphotransferase (R06364_LSQBKT_c_RSQBKT_): CDP-ethanolamine + 1-O-alkyl-2-acyl-sn-glycerol => CMP + a 1-O-alkyl-2-acyl-sn-glycero-3-phosphoethanolamine [cytoplasm]. Genes: AT1G13560
- 4-(cytidine 5'-diphospho)-2-C-methyl-D-erythritol kinase (R05634_LSQBKT_c_RSQBKT_): ATP + 4-CDP-2-C-methyl-D-erythritol => ADP + 4-CDP-2-C-methyl-D-erythritol 2-phosphate + H(+) [cytoplasm]. Genes: CDPMEK
- ethanolaminephosphotransferase (R02057_LSQBKT_c_RSQBKT_): CMP + phosphatidylethanolamine => CDP-ethanolamine + 1,2-Diacyl-sn-glycerol [cytoplasm]. Genes: AT1G13560
- 2-C-methyl-D-erythritol 4-phosphate cytidylyltransferase (R05633_LSQBKT_c_RSQBKT_): CTP + H(+) + 2-C-methyl-D-erythritol 4-phosphate <=> diphosphate + 4-CDP-2-C-methyl-D-erythritol [cytoplasm]. Genes: ISPD
- (R02090_LSQBKT_c_RSQBKT_): ADP + dGDP <=> ATP + dGMP [cytoplasm]
- GTP diphosphokinase (R00429_LSQBKT_c_RSQBKT_): AMP + guanosine 3'-diphosphate 5'-triphosphate => GTP + ATP [cytoplasm]
- inosine kinase (R01131_LSQBKT_c_RSQBKT_): IMP + ADP + H(+) <=> inosine + ATP [cytoplasm]
- nucleoside-diphosphate kinase (R00570_LSQBKT_c_RSQBKT_): CDP + ATP <=> CTP + ADP [cytoplasm]. Genes: NDPK2 or AT4G23900
- ethanolamine-phosphate cytidylyltransferase (R02038_LSQBKT_c_RSQBKT_): CTP + phosphoethanolamine + H(+) => CDP-ethanolamine + diphosphate [cytoplasm]. Genes: PECT1
- sulfate adenylyltransferase (R00529_LSQBKT_c_RSQBKT_): adenosine 5'-phosphosulfate + diphosphate => ATP + H(+) + sulfate [cytoplasm]. Genes: APS4 or AT4G14680
- sulfate adenylyltransferase (R04929_LSQBKT_c_RSQBKT_): adenylyl selenate + diphosphate <=> ATP + 3 H(+) + selenate [cytoplasm]. Genes: APS4 or AT4G14680
- 1-phosphatidylinositol-4-phosphate 5-kinase (R03469_LSQBKT_c_RSQBKT_): Phosphatidylinositol 4,5-bisphosphate (Homo sapiens) + ADP => a 1,2-diacyl-sn-glycero-3-phospho-(1D-myo-inositol 4-phosphate) + ATP [cytoplasm]. Genes: (AT1G60890 and AT2G26420 and AT3G07960 and AT4G33240 and FAB1B and FAB1C and PIP5K4 and PIP5K5 and AT1G10900 and PIP5K9) or PIP5K1 or PIP5K2
- ribose-phosphate diphosphokinase (R01049_LSQBKT_c_RSQBKT_): alpha-D-ribofuranose 5-phosphate + ATP <=> 5-phospho-alpha-D-ribose 1-diphosphate + AMP + 3 H(+) [cytoplasm]. Genes: AT1G32380 or AT2G35390 or AT2G44530
- phosphatidate cytidylyltransferase (R01799_LSQBKT_c_RSQBKT_): CTP + phosphatidate(2-) => diphosphate + a CDP-1,2-diacyl-sn-glycerol [cytoplasm]. Genes: CDS1 and AT4G26770
- CDP-diacylglycerol--glycerol-3-phosphate 1-phosphatidyltransferase (R01801_LSQBKT_c_RSQBKT_): a CDP-1,2-diacyl-sn-glycerol + sn-glycerol 3-phosphate => CMP + a 1,2-diacyl-sn-glycero-3-phospho-(1'-sn-glycero-3'-phosphate) [cytoplasm]. Genes: PGP1 and PGPS2
- ceramide kinase (R01495_LSQBKT_c_RSQBKT_): ADP + an N-acylsphing-4-enine 1-phosphate => Ceramide (homo sapiens) + ATP [cytoplasm]
- ATP adenylyltransferase (R00126_LSQBKT_c_RSQBKT_): P(1),P(4)-bis(5'-adenosyl) tetraphosphate + phosphate => ADP + ATP + H(+) [cytoplasm]
- adenylyl-sulfate kinase (R04928_LSQBKT_c_RSQBKT_): 3'-phosphoadenylyl selenate + ADP => adenylyl selenate + ATP + H(+) [cytoplasm]. Genes: AT5G67520
- ATP adenylyltransferase (R01618_LSQBKT_c_RSQBKT_): P(1),P(4)-bis(5'-adenosyl) tetraphosphate + sulfate => adenosine 5'-phosphosulfate + ATP [cytoplasm]
- uridine/cytidine kinase (R02371_LSQBKT_c_RSQBKT_): cytidine + dCTP => CMP + H(+) + dCDP [cytoplasm]
- uridine/cytidine kinase (R02327_LSQBKT_c_RSQBKT_): uridine + dCTP => UMP + H(+) + dCDP [cytoplasm]
- dephospho-CoA kinase (R00130_LSQBKT_c_RSQBKT_): ADP + CoA + H(+) => 3'-dephospho-CoA + ATP [cytoplasm]. Genes: ATCOAE
- ethanolamine-phosphate cytidylyltransferase (R04247_LSQBKT_c_RSQBKT_): CTP + (2-aminoethyl)phosphonate => CMP-(2-aminoethyl)phosphonate + diphosphate [cytoplasm]. Genes: PECT1
- phosphoglycerate kinase (R01512_LSQBKT_c_RSQBKT_): (2R)-3-phospho-glyceroyl phosphate + ADP <=> ATP + (2R)-3-phosphoglycerate [cytoplasm]. Genes: PGK1 and PGK
- phosphoribulokinase (R01523_LSQBKT_p_RSQBKT_): D-ribulose 1,5-bisphosphate + ADP + H(+) => ATP + D-ribulose 5-phosphate [periplasmic space]. Genes: PRK
- phosphoribulokinase (R01523_LSQBKT_c_RSQBKT_): D-ribulose 1,5-bisphosphate + ADP + H(+) => ATP + D-ribulose 5-phosphate [cytoplasm]. Genes: PRK
- L-serine-phosphatidylethanolamine phosphatidyltransferase (R07376_LSQBKT_c_RSQBKT_): Phosphatidylserine + ethanolamine => phosphatidylethanolamine + L-serine [cytoplasm]
- galactokinase (R01092_LSQBKT_c_RSQBKT_): D-galactose + ATP <=> ADP + alpha-D-galactose 1-phosphate + H(+) [cytoplasm]. Genes: AT3G10700 or GALK
- gluconokinase (R01737_LSQBKT_c_RSQBKT_): ADP + 6-phospho-D-gluconate + H(+) => D-gluconate + ATP [cytoplasm]. Genes: AT2G16790
- UDP-N-acetylglucosamine diphosphorylase (R00415_LSQBKT_c_RSQBKT_): UTP + N-acetyl-alpha-D-glucosamine 1-phosphate + H(+) <=> diphosphate + UDP-N-acetyl-alpha-D-glucosamine [cytoplasm]. Genes: AT1G31070
- diphosphate--fructose-6-phosphate 1-phosphotransferase (R02073_LSQBKT_c_RSQBKT_): beta-D-fructose 6-phosphate + diphosphate <=> beta-D-fructose 1,6-bisphosphate + H(+) + phosphate [cytoplasm]. Genes: AT1G20950 or (AT1G76550 and AT1G12000 and MEE51)
- (R05202_LSQBKT_c_RSQBKT_): 1D-myo-inositol 1,3,4,5,6-pentakisphosphate + ATP => 1D-myo-inositol hexakisphosphate + ADP + H(+) [cytoplasm]
- (R00502_LSQBKT_c_RSQBKT_): UTP + alpha-D-galactose 1-phosphate + H(+) <=> UDP-alpha-D-galactose + diphosphate [cytoplasm]. Genes: AT5G18200
- glucose-1-phosphate adenylyltransferase (R00948_LSQBKT_p_RSQBKT_): diphosphate + ADP-alpha-D-glucose <=> alpha-D-glucose 1-phosphate + ATP + H(+) [periplasmic space]. Genes: AT1G05610 and APL1 and APL2 and APL3 and ADG1
- glucose-1-phosphate adenylyltransferase (R00948_LSQBKT_c_RSQBKT_): diphosphate + ADP-alpha-D-glucose <=> alpha-D-glucose 1-phosphate + ATP + H(+) [cytoplasm]. Genes: APL1 and APL2 and ADG1
- (R01961_LSQBKT_c_RSQBKT_): ADP + alpha-D-glucosamine 6-phosphate => beta-D-glucosamine + ATP [cytoplasm]
- fructokinase (R03920_LSQBKT_c_RSQBKT_): beta-D-fructose 6-phosphate + ADP + H(+) => beta-D-fructose + ATP [cytoplasm]. Genes: AT1G47840 or AT2G19860 or HXK1 or HKL3 or (AT2G31390 and AT5G51830) or AT1G06030 or AT3G59480 or AT4G10260 or AT1G66430
- 6-phosphofructokinase (R04779_LSQBKT_p_RSQBKT_): ADP + beta-D-fructose 1,6-bisphosphate + H(+) => beta-D-fructose 6-phosphate + ATP [periplasmic space]. Genes: PFK1 or PFK4 or PFK5 or PFK6 or PFK7
- 6-phosphofructokinase (R04779_LSQBKT_c_RSQBKT_): ADP + beta-D-fructose 1,6-bisphosphate + H(+) => beta-D-fructose 6-phosphate + ATP [cytoplasm]. Genes: PFK3 or PFK4 or PFK6 or PFK7
- xylulokinase (R01639_LSQBKT_c_RSQBKT_): ADP + D-xylulose 5-phosphate + H(+) <=> ATP + alpha-D-xylulofuranose [cytoplasm]. Genes: AT5G49650
- 3-deoxy-manno-octulosonate cytidylyltransferase (R03351_LSQBKT_c_RSQBKT_): CTP + 3-deoxy-D-manno-octulosonate => diphosphate + CMP-3-deoxy-beta-D-manno-octulosonate [cytoplasm]. Genes: AT1G53000
- (R02750_LSQBKT_c_RSQBKT_): ADP + 2-deoxy-D-ribose 5-phosphate + H(+) <=> ATP + 2-deoxy-D-ribose [cytoplasm]. Genes: AT1G17160
- (R01326_LSQBKT_c_RSQBKT_): ADP + alpha-D-mannose 6-phosphate + H(+) => D-mannose + ATP [cytoplasm]
- D-glycero-beta-D-manno-heptose 1-phosphate adenylyltransferase (R05644_LSQBKT_c_RSQBKT_): ADP-D-glycero-beta-D-manno-heptose + diphosphate <=> D-glycero-beta-D-manno-heptose 1-phosphate + ATP + H(+) [cytoplasm]. Genes: AT2G31580
- GDP-L-galactose/GDP-D-glucose: hexose 1-phosphate guanylyltransferase (R07678_LSQBKT_c_RSQBKT_): GDP-beta-L-galactose + phosphate => GDP + H(+) + beta-L-galactose 1-phosphate [cytoplasm]. Genes: VTC2
- UTP-monosaccharide-1-phosphate uridylyltransferase (R03077_LSQBKT_c_RSQBKT_): UTP + beta-L-arabinose 1-phosphate + H(+) <=> diphosphate + UDP-beta-L-arabinopyranose [cytoplasm]. Genes: USP
- riboflavin kinase (R00549_LSQBKT_c_RSQBKT_): ADP + FMN => ATP + 2 H(+) + riboflavin [cytoplasm]. Genes: FMN/FHY
- aspartate kinase (R00480_LSQBKT_c_RSQBKT_): ADP + 4-phospho-L-aspartate <=> L-aspartate + ATP [cytoplasm]. Genes: AK-HSDH I or AK-HSDH II
- (R01666_LSQBKT_c_RSQBKT_): ADP + H(+) + dCMP => ATP + 2'-deoxycytidine [cytoplasm]
- pyruvate kinase (R01858_LSQBKT_c_RSQBKT_): H(+) + dGDP + phosphoenolpyruvate => pyruvate + dGTP [cytoplasm]. Genes: AT3G49160 or (AT3G52990 and PKP-BETA1 and PKp3 and AT5G63680 and AT5G56350 and AT5G08570 and AT3G25960 and AT3G55810 and AT3G55650 and AT3G04050) or AT4G26390
- pantothenate kinase (R04391_LSQBKT_c_RSQBKT_): ATP + N-[(R)-pantothenoyl]-L-cysteine => ADP + H(+) + N-[(R)-4-phosphopantothenoyl]-L-cysteine [cytoplasm]. Genes: AT4G32180
- (R02971_LSQBKT_c_RSQBKT_): ADP + H(+) + (R)-4'-phosphopantetheine => ATP + (R)-pantetheine [cytoplasm]. Genes: AT4G32180
- (R01547_LSQBKT_c_RSQBKT_): ADP + dADP <=> ATP + dAMP [cytoplasm]
- choline kinase (R01021_LSQBKT_c_RSQBKT_): ADP + H(+) + phosphocholine <=> ATP + choline [cytoplasm]
- UMP/CMP kinase (R01665_LSQBKT_c_RSQBKT_): ADP + dCDP => ATP + dCMP [cytoplasm]. Genes: PYR6
- pyruvate kinase (R01138_LSQBKT_c_RSQBKT_): H(+) + dADP + phosphoenolpyruvate <=> pyruvate + dATP [cytoplasm]. Genes: AT3G49160 or (AT3G52990 and AT4G26390 and AT5G63680 and AT5G56350 and AT5G08570 and AT3G25960 and AT3G55810 and AT3G55650 and AT3G04050) or (PKP-BETA1 and PKp3)
- ethanolamine kinase (R01468_LSQBKT_c_RSQBKT_): ADP + phosphoethanolamine + H(+) => ATP + ethanolamine [cytoplasm]

Group: Transferases: transferring phosphorus-containing groups (EC 2.7)
